Organism: Hordeum vulgare
Source: MapMan bin assignment (PLAZA 5.0)

ATPase component (1):
Horvu_MOREX_3H01G059200

Regulatory component (1):
Horvu_MOREX_7H01G271200

MapMan bin: Vesicle trafficking > endocytic trafficking > ESCRT-mediated sorting > VPS4-VTA1 ESCRT-disassembly complex
Identifier: 22.4.1.4
Parent bin: Vesicle trafficking > endocytic trafficking > ESCRT-mediated sorting
Child terms with annotated genes: Vesicle trafficking > endocytic trafficking > ESCRT-mediated sorting > VPS4-VTA1 ESCRT-disassembly complex > ATPase component VPS4/SKD1 (1); Vesicle trafficking > endocytic trafficking > ESCRT-mediated sorting > VPS4-VTA1 ESCRT-disassembly complex > regulatory component VTA1 (1)
